Gkap1
Organism: Rattus norvegicus (translated from human by orthology)
Identifier: Q5XIG5
Protein name: G kinase-anchoring protein 1

Regulation collected from pathway and interaction resources:
1. A6I7K0 inhibits Gkap1 [SIGNOR; PMID 20352094]
2. Prkg1 acts on Gkap1 [HPRD, HPRD-phos, PhosphoPoint, PhosphoSite, SIGNOR, iPTMnet; PMID 10671526]
3. E2f4 regulates transcription of Gkap1 [HTRIdb; PMID 17531812]
4. Phosphorylation at Ser106 by Prkg1 [HPRD, KEA, PhosphoSite, SIGNOR; PMID 10671526]
5. Binding partners, no direction known: A6J690 [HPRD, SPIKE; PMID 16713569]; Fxr2 [HPRD, SPIKE; PMID 16189514, 16713569]; Gkap1 [HuRI, IntAct; PMID 25416956, 32296183]; Hgs [HPRD, SPIKE; PMID 16189514, 16713569]; Ubqln1 [HPRD, SPIKE; PMID 16713569]